Organism: Halobacillus salinus. Proteins placed by automatic annotation (unreviewed entries).

Member: beta-ketoacyl-[acyl-carrier-protein] synthase III (EC 2.3.1.180); branched-chain beta-ketoacyl-[acyl-carrier-protein] synthase (EC 2.3.1.300). Genes: fabH (E4663_09645, A0A4Z0H7K8)
  malonyl-[ACP] + acetyl-CoA + H(+) = 3-oxobutanoyl-[ACP] + CO2 + CoA [RHEA:12080]
  2-methylpropanoyl-CoA + malonyl-[ACP] + H(+) = 4-methyl-3-oxopentanoyl-[ACP] + CO2 + CoA [RHEA:42268]
  butanoyl-CoA + malonyl-[ACP] + H(+) = 3-oxohexanoyl-[ACP] + CO2 + CoA [RHEA:42248]
  hexanoyl-CoA + malonyl-[ACP] + H(+) = 3-oxooctanoyl-[ACP] + CO2 + CoA [RHEA:42256]
  3-methylbutanoyl-CoA + malonyl-[ACP] + H(+) = 5-methyl-3-oxohexanoyl-[ACP] + CO2 + CoA [RHEA:42272]
  propanoyl-CoA + malonyl-[ACP] + H(+) = 3-oxopentanoyl-[ACP] + CO2 + CoA [RHEA:42244]
  (2S)-2-methylbutanoyl-CoA + malonyl-[ACP] + H(+) = (4S)-4-methyl-3-oxohexanoyl-[ACP] + CO2 + CoA [RHEA:42276]
  heptanoyl-CoA + malonyl-[ACP] + H(+) = 3-oxononanoyl-[ACP] + CO2 + CoA [RHEA:42260]
  pentanoyl-CoA + malonyl-[ACP] + H(+) = 3-oxoheptanoyl-[ACP] + CO2 + CoA [RHEA:42252]
Member: 3-oxoacyl-[acyl-carrier-protein] reductase (EC 1.1.1.100). Genes: fabG (E4663_07555, A0A4Z0H400)
  a (3R)-hydroxyacyl-[ACP] + NADP(+) = a 3-oxoacyl-[ACP] + NADPH + H(+) [RHEA:17397]
Member: beta-ketoacyl-[acyl-carrier-protein] synthase I (EC 2.3.1.41); beta-ketoacyl-[acyl-carrier-protein] synthase II (EC 2.3.1.179). Genes: fabF (E4663_09640, A0A4Z0H550)
  a fatty acyl-[ACP] + malonyl-[ACP] + H(+) = a 3-oxoacyl-[ACP] + holo-[ACP] + CO2 [RHEA:22836]
  (9Z)-hexadecenoyl-[ACP] + malonyl-[ACP] + H(+) = 3-oxo-(11Z)-octadecenoyl-[ACP] + holo-[ACP] + CO2 [RHEA:55040]
Other members. Genes: accB (E4663_04935, A0A4Z0H1R6), acpP (E4663_07550, A0A4Z0H4X0)

Pathway: fatty acid biosynthesis (lipid metabolism) in Halobacillus salinus.
